L-proline biosynthesis in Crossiella cryophila

Class: Amino-acid biosynthesis. Proteins placed by automatic annotation (unreviewed entries).

Sub-pathway: L-glutamate 5-semialdehyde from L-glutamate
Step 1 of 2: glutamate 5-kinase (EC 2.7.2.11). Genes: proB (HNR67_002445, A0A7W7FSM0)
  L-glutamate + ATP = L-glutamyl 5-phosphate + ADP [RHEA:14877]
Step 2 of 2: glutamate-5-semialdehyde dehydrogenase (EC 1.2.1.41). Genes: proA (HNR67_002449, A0A7W7C8A1)
  L-glutamate 5-semialdehyde + phosphate + NADP(+) = L-glutamyl 5-phosphate + NADPH + H(+) [RHEA:19541]

Sub-pathway: L-proline from L-glutamate 5-semialdehyde
Step 1 of 1: pyrroline-5-carboxylate reductase (EC 1.5.1.2). Genes: proC (HNR67_000620, A0A7W7C4Q0)
  L-proline + NADP(+) = (S)-1-pyrroline-5-carboxylate + NADPH + 2 H(+) [RHEA:14109]
  L-proline + NAD(+) = (S)-1-pyrroline-5-carboxylate + NADH + 2 H(+) [RHEA:14105]

Not placed at a step:
Other members. Genes: HNR67_003173 (A0A7W7C9N9)
